Organism: Homo sapiens

Predicted complexes listed under this subunit:
1. [this subunit], TIPE2, NPTN [hu.MAP2]
2. [this subunit], GCLM, TBCC, TRPV5 [hu.MAP]
3. UROS, [this subunit], GCLM, TRPV5 [hu.MAP]
4. [this subunit], GCLM, TIPE2, SLITRK4, TRPV5, MARCO, NPTN [hu.MAP2]

Subunit: GCLC